(R,R)-butane-2,3-diol biosynthesis in Corynebacterium bovis

Class: Polyol metabolism. Proteins placed by automatic annotation (unreviewed entries).

Sub-pathway: (R,R)-butane-2,3-diol from pyruvate
Step 2 of 3: acetolactate decarboxylase (EC 4.1.1.5). Genes: budA (CXF42_06325, A0A426Q468)
  (2S)-2-acetolactate + H(+) = (R)-acetoin + CO2 [RHEA:21580]
